# Novobiocin biosynthesis - Ruficoccus sp. ZRK36
KEGG pathway rufi00401
Organism: Ruficoccus sp. ZRK36 (Prokaryotes > Bacteria > Verrucomicrobiota > Ruficoccus)
Derived from the reference map by orthology, which does not show that the pathway is active here.
Only part of this genome's gene assignments is listed here.
Class: Metabolism > Biosynthesis of other secondary metabolites

## Reactions
  L-Tyrosine <=> 3-(4-Hydroxyphenyl)pyruvate. L-Tyrosine + 2-Oxoglutarate <=> 3-(4-Hydroxyphenyl)pyruvate + L-Glutamate (R00734, EC 2.6.1.1, 2.6.1.9). Catalysed by aspartate aminotransferase: K0V07_11135; histidinol-phosphate aminotransferase: hisC (K0V07_04935), hisC (K0V07_16235).
